A KEGG organism pathway
Organism: Elusimicrobium posterum (Prokaryotes > Bacteria > Elusimicrobiota > Elusimicrobium)
Projected from a reference pathway through KEGG orthologs, so not all of it need apply to this organism.
Only part of this genome's gene assignments is listed here.

## Reactions
  3-Dehydrosphinganine => Oxidized ceramide. 3-Dehydrosphinganine + Acyl-CoA <=> Oxidized ceramide + CoA (R13552, EC 2.3.1.-). Catalysed by bacterial ceramide synthase: Dip510_001023.

Name of this pathway: Sphingolipid metabolism - Elusimicrobium posterum
KEGG pathway epm00600
Class: Metabolism > Lipid metabolism
